# Cellular respiration > tricarboxylic acid cycle > succinate dehydrogenase complex > assembly > assembly factor (SDHAF4)

Organism: Oryza sativa ssp. indica
Source: MapMan bin assignment (PLAZA 5.0)

Genes assigned to this bin (1):
- OsR498G0611657500.01

Identifier: 2.3.6.2.2
Parent bin: Cellular respiration > tricarboxylic acid cycle > succinate dehydrogenase complex > assembly
